Coenzyme A biosynthesis in Candidatus Naiadarchaeum limnaeum

Class: Cofactor biosynthesis. Proteins placed by automatic annotation (unreviewed entries).

Member: GTP-dependent dephospho-CoA kinase (EC 2.7.1.237). Genes: H1016_03170 (A0A832V0A0)
  3'-dephospho-CoA + GTP = GDP + CoA + H(+) [RHEA:61156]
